Molybdopterin biosynthesis in Bacillus aquiflavi

Class: Cofactor biosynthesis. Proteins placed by automatic annotation (unreviewed entries).

Member: molybdopterin molybdotransferase (EC 2.10.1.1). Genes: G4D64_04760 (A0A6B3VSA6)
  adenylyl-molybdopterin + molybdate = Mo-molybdopterin + AMP + H(+) [RHEA:35047]
Member: GTP 3',8-cyclase (EC 4.1.99.22). Genes: moaA (G4D64_04765, A0A6B3VRC8)
  GTP + AH2 + S-adenosyl-L-methionine = (8S)-3',8-cyclo-7,8-dihydroguanosine 5'-triphosphate + 5'-deoxyadenosine + L-methionine + A + H(+) [RHEA:49576]
Member: cyclic pyranopterin monophosphate synthase (EC 4.6.1.17). Genes: moaC (G4D64_15965, A0A6B3W163)
  (8S)-3',8-cyclo-7,8-dihydroguanosine 5'-triphosphate = cyclic pyranopterin phosphate + diphosphate [RHEA:49580]
Other members. Genes: moaD (G4D64_09265, A0A6B3W144), G4D64_12055 (A0A6B3W176)
